Glycolysis in Asanoa hainanensis

Class: Carbohydrate degradation. Proteins placed by automatic annotation (unreviewed entries).

Sub-pathway: D-glyceraldehyde 3-phosphate and glycerone phosphate from D-glucose
Step 2 of 4: glucose-6-phosphate isomerase (EC 5.3.1.9). Genes: pgi (SAMN05421812_109274, A0A239NLP8), pgi (SAMN05421812_11494, A0A239P5V7)
  alpha-D-glucose 6-phosphate = beta-D-fructose 6-phosphate [RHEA:11816]
Step 3 of 4: diphosphate--fructose-6-phosphate 1-phosphotransferase (EC 2.7.1.90). Genes: pfp (SAMN05421812_108152, A0A239NCH7)
  beta-D-fructose 6-phosphate + diphosphate = beta-D-fructose 1,6-bisphosphate + phosphate + H(+) [RHEA:13613]
Step 4 of 4: fructose-bisphosphate aldolase (EC 4.1.2.13). Genes: SAMN05421812_11978 (A0A239PD87)
  beta-D-fructose 1,6-bisphosphate = D-glyceraldehyde 3-phosphate + dihydroxyacetone phosphate [RHEA:14729]

Sub-pathway: D-glyceraldehyde 3-phosphate from glycerone phosphate
Step 1 of 1: triose-phosphate isomerase (EC 5.3.1.1). Genes: tpiA (SAMN05421812_11489, A0A239P755)
  D-glyceraldehyde 3-phosphate = dihydroxyacetone phosphate [RHEA:18585]

Sub-pathway: pyruvate from D-glyceraldehyde 3-phosphate
Step 2 of 5: phosphoglycerate kinase (EC 2.7.2.3). Genes: pgk (SAMN05421812_11488, A0A239P5T2)
  (2R)-3-phosphoglycerate + ATP = (2R)-3-phospho-glyceroyl phosphate + ADP [RHEA:14801]
Step 3 of 5: phosphoglycerate mutase (2,3-diphosphoglycerate-dependent) (EC 5.4.2.11); phosphoglycerate mutase (2,3-diphosphoglycerate-independent) (EC 5.4.2.12). Genes: gpmA (SAMN05421812_113136, A0A239P5I5)
  (2R)-2-phosphoglycerate = (2R)-3-phosphoglycerate [RHEA:15901]
Step 4 of 5: phosphopyruvate hydratase (EC 4.2.1.11). Genes: eno (SAMN05421812_102260, A0A239I7M0)
  (2R)-2-phosphoglycerate = phosphoenolpyruvate + H2O [RHEA:10164]
Step 5 of 5: pyruvate kinase (EC 2.7.1.40). Genes: SAMN05421812_108285 (A0A239NHP9)
  pyruvate + ATP = phosphoenolpyruvate + ADP + H(+) [RHEA:18157]

Not placed at a step:
Other members. Genes: SAMN05421812_112193 (A0A239P2A7)
